superpathway of chorismate metabolism in Lactiplantibacillus argentoratensis DSM 16365
Subsystem of Lactobacillus plantarum subsp. argentoratensis DSM 16365 (Tjmoutinho/Lactobacillus), a genome-scale metabolic model of Lactiplantibacillus argentoratensis DSM 16365. It holds 3 reactions and 2 genes.
The model file names no subsystems; reactions are grouped by the subsystem or pathway that their identifiers have in BiGG, VMH, KEGG or MetaCyc, so a group may be only a fragment of its pathway.

1. GTP 7,8-8,9-dihydrolase (rxn00299_c), EC 3.5.4.16
   H2O + GTP => Formate + H+ + 7,8-Dihydroneopterin 3'-triphosphate  (cytosol)
   Genes: 1423831_._3_._peg_._496 or 1423831_._3_._peg_._2836

2. 1,4-dihydroxy-2-naphthoate octaprenyltransferase (rxn08333_c), EC 2.5.1.74
   1-4-Dihydroxy-2-naphthoate + Farnesylfarnesylgeraniol => CO2 + PPi + 2-Demethylmenaquinol 8  (cytosol)

3. S-adenosylmethione:2-demthylmenaquinole methyltransferase (menaquinone 8) (rxn08130_c), EC 2.1.1.163
   S-Adenosyl-L-methionine + 2-Demethylmenaquinol 8 => S-Adenosyl-homocysteine + H+ + Menaquinol 8  (cytosol)

Genes: 1423831_._3_._peg_._496, 1423831_._3_._peg_._2836